Organism: Bacteroides intestinalis. Proteins placed by automatic annotation (unreviewed entries).

Member: tRNA (guanine(46)-N(7))-methyltransferase (EC 2.1.1.33). Genes: trmB (EAJ06_16065, A0A4Q5HC26)
  guanosine(46) in tRNA + S-adenosyl-L-methionine = N(7)-methylguanosine(46) in tRNA + S-adenosyl-L-homocysteine [RHEA:42708]

Pathway: N(7)-methylguanine-tRNA biosynthesis (trna modification) in Bacteroides intestinalis.
